Lipid metabolism > fatty acid metabolism > mitochondrial fatty acid synthase (mtFAS) system > acyl carrier protein (mtACP)
Zea mays, MapMan bin assignment (MapMan store resource 537)

Identifier: 5.1.5.1
Parent bin: Lipid metabolism > fatty acid metabolism > mitochondrial fatty acid synthase (mtFAS) system

Genes assigned to this bin (4):
LOC100282353 LOC100283105 LOC100280460 LOC100286300
